Fatty acid synthesis in Mycoplasma iners ATCC 19705
Subsystem of EMBL GEMs Mycoplasma iners ATCC 19705, a genome-scale metabolic model of Mycoplasma iners ATCC 19705. It holds 7 reactions.
The model file names no subsystems; reactions are grouped by the subsystem or pathway that their identifiers have in BiGG, VMH, KEGG or MetaCyc, so a group may be only a fragment of its pathway.

1. Fatty acid biosynthesis (n-C10:0)
   Acetoacetyl-ACP + 11 H+ + 3 Malonyl-[acyl-carrier protein] + 8 NADPH → 3 Acyl carrier protein + 3 CO2 + Decanoyl-ACP (n-C10:0ACP) + 4 H2O + 8 NADP+  (cytosol)

2. Fatty acid biosynthesis (n-C12:0)
   Decanoyl-ACP (n-C10:0ACP) + 3 H+ + Malonyl-[acyl-carrier protein] + 2 NADPH → Acyl carrier protein + CO2 + Dodecanoyl-ACP (n-C12:0ACP) + H2O + 2 NADP+  (cytosol)

3. Fatty acid biosynthesis (n-C16:0)
   3 H+ + Malonyl-[acyl-carrier protein] + Myristoyl-ACP (n-C14:0ACP) + 2 NADPH → Acyl carrier protein + CO2 + H2O + 2 NADP+ + Palmitoyl-ACP (n-C16:0ACP)  (cytosol)

4. Fatty acid biosynthesis (n-C18:0)
   3 H+ + Malonyl-[acyl-carrier protein] + 2 NADPH + Palmitoyl-ACP (n-C16:0ACP) → Acyl carrier protein + CO2 + H2O + 2 NADP+ + Octadecanoyl-ACP (n-C18:0ACP)  (cytosol)

5. Fatty acid biosynthesis (n-C20:0)
   3 H+ + Malonyl-[acyl-carrier protein] + 2 NADPH + Octadecanoyl-ACP (n-C18:0ACP) → Acyl carrier protein + CO2 + H2O + 2 NADP+ + Eicosanoyl-ACP (n-C20:0)  (cytosol)

6. Fatty acid biosynthesis (n-C18:1)
   2 H+ + Malonyl-[acyl-carrier protein] + NADPH + Palmitoyl-ACP (n-C16:0ACP) → Acyl carrier protein + CO2 + H2O + NADP+ + Cis-octadec-11-enoyl-[acyl-carrier protein] (n-C18:1)  (cytosol)

7. Fatty acid biosynthesis (n-C16:1)
   2 H+ + Malonyl-[acyl-carrier protein] + Myristoyl-ACP (n-C14:0ACP) + NADPH → Acyl carrier protein + CO2 + H2O + Cis-hexadec-9-enoyl-[acyl-carrier protein] (n-C16:1) + NADP+  (cytosol)